# Two-component system - Opitutaceae bacterium TAV5
KEGG pathway obt02020
Organism: Opitutaceae bacterium TAV5 (Prokaryotes > Bacteria > Verrucomicrobiota > unclassified Opitutaceae)
The steps and any description are KEGG's general ones. This genome's genes are matched to them by orthology.
Class: Environmental Information Processing > Signal transduction

[Interactions and regulation (reference wiring, genes placed by orthology)]
- Orthophosphate is linked to OPIT5_05365 [phoR]/OPIT5_15130 [phoR] (relation type not given).
- OPIT5_05365 [phoR]/OPIT5_15130 [phoR] activates OPIT5_05360 [phoB] and OPIT5_15125 [phoB1] by phosphorylation.
- OPIT5_05360 [phoB] induces expression of OPIT5_18175 [ALP].
- OPIT5_15125 [phoB1] induces expression of OPIT5_18175 [ALP].
- OPIT5_02995 [creC] activates OPIT5_02955 [creB] by phosphorylation.
- Potassium cation activates OPIT5_02025 [kdpD].
- OPIT5_02025 [kdpD] activates OPIT5_02020 [kdpE] by phosphorylation.
- OPIT5_18490 [glnD] activates OPIT5_02695 [glnB]/OPIT5_06710 [glnB]/OPIT5_28940 [glnB].
- OPIT5_14400 [rpoN] induces expression of OPIT5_05155 [pilA].
- The complex of OPIT5_24790 [cheA] + OPIT5_25020 [mcp]/OPIT5_25025 [mcp] + OPIT5_24780 [cheW] activates OPIT5_17935 [cheY] and OPIT5_24805 [cheB]/OPIT5_09000 [cheBR] by phosphorylation.
- OPIT5_24805 [cheB]/OPIT5_09000 [cheBR] inhibits OPIT5_25020 [mcp]/OPIT5_25025 [mcp] by demethylation.
- OPIT5_24810 [cheR]/OPIT5_09000 [cheBR] activates OPIT5_25020 [mcp]/OPIT5_25025 [mcp] by methylation.
- OPIT5_07180 [divK] indirectly inhibits OPIT5_25135 [cckA].

[Genes]
- OPIT5_05365: histidine kinase [K07636; EC 2.7.13.3]
- OPIT5_15130: histidine kinase [K07636; EC 2.7.13.3]
- OPIT5_05360: ArsR family transcriptional regulator [K07657]
- OPIT5_15125: transcriptional regulator [K07658]
- OPIT5_18175: alkaline phosphatase [K01077; EC 3.1.3.1]
- OPIT5_19520: phosphate-binding protein [K02040]
- OPIT5_28760: phosphate ABC transporter substrate-binding protein [K02040]
- OPIT5_12655: molecular chaperone Hsp90 [K07640; EC 2.7.13.3]
- OPIT5_01170: trypsin [K04771; EC 3.4.21.107]
- OPIT5_17990: peptidase S1 [K04771; EC 3.4.21.107]
- OPIT5_23520: signal protein PDZ [K04771; EC 3.4.21.107]
- OPIT5_30145: protease Do [K04771; EC 3.4.21.107]
- OPIT5_02995: sensor histidine kinase [K07641; EC 2.7.13.3]
- OPIT5_02955: transcriptional regulator [K07663]
- OPIT5_18560: RND transporter [K07799]
- OPIT5_19495: RND transporter [K07799]
- OPIT5_18565: acriflavine resistance protein B [K07788]
- OPIT5_19500: acriflavine resistance protein B [K07788]
- OPIT5_16420: transporter [K07796]
- OPIT5_16415: RND transporter [K07798]
- OPIT5_16410: heat-shock protein Hsp70 [K07787]
- OPIT5_24960: flagellin [K02406]
- OPIT5_25115: flagellin [K02406]
- OPIT5_25120: flagellin [K02406]
- OPIT5_24930: RNA polymerase subunit sigma-28 [K02405]
- OPIT5_24935: chemotaxis protein MotA [K02556]
- OPIT5_02025: histidine kinase [K07646; EC 2.7.13.3]
- OPIT5_02020: Fis family transcriptional regulator [K07667]
- OPIT5_26080: cytochrome oxidase assembly protein [K02259; EC 1.17.99.9]
- OPIT5_00465: chromosomal replication initiator protein DnaA [K02313]
- OPIT5_30675: MFS transporter [K08177]
- OPIT5_24965: carbon storage regulator [K03563]
- OPIT5_18490: uridylyltransferase [K00990; EC 2.7.7.59]
- OPIT5_02695: nitrogen regulatory protein P-II 1 [K04751]
- OPIT5_06710: nitrogen regulatory protein P-II 1 [K04751]
- OPIT5_28940: nitrogen regulatory protein P-II 1 [K04751]
- OPIT5_03230: glutamine synthetase [K01915; EC 6.3.1.2]
- OPIT5_18725: glutamine synthetase [K01915; EC 6.3.1.2]
- OPIT5_01865: Fis family transcriptional regulator [K02584]
- OPIT5_19975: Fis family transcriptional regulator [K02584]
- OPIT5_24955: Fis family transcriptional regulator [K07714]
- OPIT5_26770: acetoacetate metabolism regulatory protein AtoC [K07714]
- OPIT5_14400: RNA polymerase subunit sigma-54 [K03092]
- OPIT5_05155: pilus biosynthesis protein [K02650]
- OPIT5_24810: chemotaxis protein CheR [K00575; EC 2.1.1.80]
- OPIT5_09000: chemotaxis protein B [K13924; EC 2.1.1.80, 3.1.1.61]
- OPIT5_25020: methyl-accepting chemotaxis protein [K03406]
- OPIT5_25025: methyl-accepting chemotaxis protein [K03406]
- OPIT5_24780: chemotaxis protein CheW [K03408]
- OPIT5_24790: chemotaxis protein CheA [K03407; EC 2.7.13.3]
- OPIT5_17935: chemotaxis protein CheY [K03413]
- OPIT5_24805: chemotaxis protein CheB [K03412; EC 3.1.1.61, 3.5.1.44]
- OPIT5_07180: chemotaxis protein CheY [K11443]
- OPIT5_25135: histidine kinase [K13587; EC 2.7.13.3]
- OPIT5_06890: C4-dicarboxylate ABC transporter [K11688]
- OPIT5_06895: C4-dicarboxylate ABC transporter permease [K11689]
- OPIT5_06900: C4-dicarboxylate ABC transporter [K11690]
- OPIT5_22615: membrane protein [K00404; EC 7.1.1.9]
- OPIT5_22620: cytochrome C oxidase [K00405]
- OPIT5_02720: bifunctional cbb3-type cytochrome C oxidase subunit I/II [K15862; EC 7.1.1.9]
- OPIT5_02730: cytochrome C oxidase subunit III [K00406]
- OPIT5_06555: cytochrome BD ubiquinol oxidase subunit I [K00425; EC 7.1.1.7]
- OPIT5_06550: cytochrome BD ubiquinol oxidase subunit II [K00426; EC 7.1.1.7]
- OPIT5_18095: transporter [K12340]
- OPIT5_18660: transporter [K12340]
- OPIT5_03030: sugar transporter [K01991]
- OPIT5_22505: sugar transporter [K01991]
- OPIT5_07225: endoglucanase [K01179; EC 3.2.1.4]
- OPIT5_12940: glycoside hydrolase family 5 [K01179; EC 3.2.1.4]
- OPIT5_20835: endoglucanase [K01179; EC 3.2.1.4]
- OPIT5_06270: RNA polymerase subunit sigma-24 [K23514]
- OPIT5_08980: RNA polymerase subunit sigma-24 [K23514]
- OPIT5_06260: anti-FecI sigma factor FecR [K07165]
- OPIT5_08910: anti-FecI sigma factor FecR [K07165]
- OPIT5_27450: anti-FecI sigma factor FecR [K07165]
